ZNF799: predicted functional interactions
Reactome functional interaction network. Organism: Homo sapiens.

ZNF799 has a predicted functional interaction (classifier score) with SCRT1 (0.89), ZBTB11 (0.89), ZFP1 (0.89), ZFP14 (0.89), ZFP28 (0.89), ZFP3 (0.89), ZFP30 (0.89), ZFP41 (0.89), ZFP57 (0.89), ZFP69 (0.89), ZFP82 (0.89), ZFP92 (0.89), ZIK1 (0.89), ZIM3 (0.89), ZNF10 (0.88), ZNF100 (0.89), ZNF114 (0.89), ZNF12 (0.89), ZNF121 (0.88), ZNF124 (0.89), ZNF132 (0.89), ZNF135 (0.89), ZNF136 (0.88), ZNF140 (0.88), ZNF141 (0.89), ZNF142 (0.89), ZNF154 (0.89), ZNF155 (0.89), ZNF157 (0.89), ZNF160 (0.88), ZNF169 (0.88), ZNF17 (0.88), ZNF180 (0.88), ZNF181 (0.89), ZNF182 (0.88), ZNF184 (0.89), ZNF189 (0.89), ZNF19 (0.89), ZNF195 (0.89), ZNF197 (0.89), ZNF20 (0.89), ZNF214 (0.89), ZNF221 (0.89), ZNF222 (0.89), ZNF223 (0.89), ZNF23 (0.89), ZNF230 (0.88), ZNF233 (0.89), ZNF234 (0.89), ZNF235 (0.89), ZNF248 (0.89), ZNF25 (0.89), ZNF250 (0.89), ZNF251 (0.89), ZNF253 (0.89), ZNF257 (0.89), ZNF264 (0.89), ZNF266 (0.89), ZNF273 (0.89), ZNF28 (0.89), ZNF283 (0.89), ZNF284 (0.89), ZNF285 (0.89), ZNF286A (0.89), ZNF286B (0.89), ZNF30 (0.89), ZNF304 (0.89), ZNF311 (0.89), ZNF324 (0.89), ZNF324B (0.89), ZNF331 (0.89), ZNF333 (0.89), ZNF334 (0.89), ZNF337 (0.89), ZNF341 (0.89), ZNF343 (0.89), ZNF347 (0.89), ZNF354A (0.89), ZNF354B (0.89), ZNF354C (0.89), ZNF358 (0.89), ZNF37A (0.89), ZNF383 (0.89), ZNF391 (0.89), ZNF398 (0.89), ZNF404 (0.89), ZNF416 (0.89), ZNF417 (0.89), ZNF418 (0.89), ZNF419 (0.89), ZNF425 (0.89), ZNF426 (0.89), ZNF430 (0.89), ZNF432 (0.89), ZNF439 (0.89), ZNF44 (0.93), ZNF440 (0.89), ZNF443 (0.92), ZNF45 (0.89), ZNF454 (0.89), ZNF460 (0.89), ZNF461 (0.88), ZNF467 (0.89), ZNF468 (0.89), ZNF470 (0.89), ZNF471 (0.89), ZNF479 (0.89), ZNF480 (0.89), ZNF483 (0.89), ZNF486 (0.88), ZNF491 (0.89), ZNF492 (0.89), ZNF502 (0.89), ZNF506 (0.89), ZNF514 (0.89), ZNF519 (0.89), ZNF527 (0.89), ZNF528 (0.89), ZNF529 (0.89), ZNF530 (0.89), ZNF534 (0.89), ZNF543 (0.89), ZNF546 (0.88), ZNF547 (0.89), ZNF548 (0.89), ZNF549 (0.89), ZNF550 (0.89), ZNF551 (0.89), ZNF552 (0.89), ZNF554 (0.89), ZNF555 (0.89), ZNF556 (0.89), ZNF557 (0.89), ZNF558 (0.88), ZNF559 (0.89), ZNF560 (0.89), ZNF561 (0.89), ZNF562 (0.89), ZNF565 (0.89), ZNF566 (0.89), ZNF570 (0.89), ZNF571 (0.88), ZNF573 (0.89), ZNF577 (0.89), ZNF578 (0.89), ZNF582 (0.89), ZNF583 (0.89), ZNF584 (0.89), ZNF586 (0.89), ZNF587 (0.89).
ZNF799 has a predicted functional interaction (classifier score) with ZNF596 (0.89), ZNF599 (0.89), ZNF605 (0.89), ZNF610 (0.89), ZNF611 (0.89), ZNF614 (0.89), ZNF616 (0.88), ZNF619 (0.89), ZNF620 (0.89), ZNF623 (0.89), ZNF626 (0.89), ZNF627 (0.88), ZNF628 (0.89), ZNF630 (0.89), ZNF646 (0.89), ZNF648 (0.89), ZNF660 (0.89), ZNF664 (0.89), ZNF665 (0.89), ZNF669 (0.89), ZNF670 (0.89), ZNF674 (0.89), ZNF676 (0.89), ZNF677 (0.89), ZNF679 (0.89), ZNF680 (0.89), ZNF682 (0.89), ZNF684 (0.89), ZNF689 (0.89), ZNF69 (0.88), ZNF692 (0.89), ZNF7 (0.89), ZNF70 (0.89), ZNF700 (0.91), ZNF701 (0.89), ZNF705A (0.89), ZNF705G (0.89), ZNF707 (0.89), ZNF713 (0.89), ZNF714 (0.89), ZNF716 (0.89), ZNF718 (0.89), ZNF730 (0.89), ZNF732 (0.89), ZNF736 (0.89), ZNF737 (0.89), ZNF749 (0.89), ZNF75A (0.89), ZNF761 (0.89), ZNF764 (0.89), ZNF765 (0.89), ZNF766 (0.88), ZNF768 (0.89), ZNF77 (0.89), ZNF772 (0.89), ZNF773 (0.89), ZNF774 (0.89), ZNF775 (0.89), ZNF776 (0.89), ZNF777 (0.89), ZNF778 (0.89), ZNF780A (0.89), ZNF785 (0.89), ZNF789 (0.89), ZNF79 (0.89), ZNF790 (0.89), ZNF792 (0.89), ZNF793 (0.89), ZNF8 (0.88), ZNF80 (0.89), ZNF805 (0.89), ZNF81 (0.89), ZNF813 (0.89), ZNF816 (0.89), ZNF823 (0.89), ZNF837 (0.89), ZNF84 (0.89), ZNF846 (0.89), ZNF860 (0.89), ZNF875 (0.89), ZNF879 (0.89), ZNF891 (0.89), ZNF98 (0.89), ZSCAN2 (0.89).